Pathway: One carbon pool by folate - Cyanobium gracile
KEGG pathway cgc00670
Organism: Cyanobium gracile (Prokaryotes > Bacteria > Cyanobacteriota > Cyanobium)
Projected from a reference pathway through KEGG orthologs, so not all of it need apply to this organism.
Class: Metabolism > Metabolism of cofactors and vitamins

## C1-unit interconversion, prokaryotes (module M00140, partly present)
Step 1: Tetrahydrofolate <=> 5,10-Methylenetetrahydrofolate. 5,10-Methylenetetrahydrofolate + Glycine + H2O <=> Tetrahydrofolate + L-Serine (R00945, EC 2.1.2.1). Catalysed by glycine hydroxymethyltransferase: Cyagr_2074.
Step 2: 5,10-Methylenetetrahydrofolate <=> 5,10-Methenyltetrahydrofolate. 5,10-Methylenetetrahydrofolate + NADP+ <=> 5,10-Methenyltetrahydrofolate + NADPH (R01220, EC 1.5.1.5). Catalysed by methylenetetrahydrofolate dehydrogenase (NADP+) / methenyltetrahydrofolate cyclohydrolase: Cyagr_0318.
Step 3: 5,10-Methenyltetrahydrofolate <=> 10-Formyltetrahydrofolate. 5,10-Methenyltetrahydrofolate + H2O <=> 10-Formyltetrahydrofolate + H+ (R01655, EC 3.5.4.9). Catalysed by methylenetetrahydrofolate dehydrogenase (NADP+) / methenyltetrahydrofolate cyclohydrolase: Cyagr_0318.
Step 4: 10-Formyltetrahydrofolate <=> Tetrahydrofolate. Reaction R00943. No gene is listed for this step.

## Methionine degradation (module M00035, partly present)
Step 1: L-Methionine => S-Adenosyl-L-methionine. Orthophosphate + Diphosphate + S-Adenosyl-L-methionine <=> ATP + L-Methionine + H2O (R00177, EC 2.5.1.6). Catalysed by S-adenosylmethionine synthetase: Cyagr_1627.
Step 2: S-Adenosyl-L-methionine => S-Adenosyl-L-homocysteine. Reaction R04858. No gene is listed for this step.
Step 3: S-Adenosyl-L-homocysteine => L-Homocysteine. S-Adenosyl-L-homocysteine + H2O <=> Adenosine + L-Homocysteine (R00192, EC 3.13.2.1). Catalysed by adenosylhomocysteinase: Cyagr_2229.
Step 4: L-Serine + L-Homocysteine => L-Cystathionine. Reaction R01290. No gene is listed for this step.

## Further reactions
  5-Methyltetrahydrofolate <=> Tetrahydrofolate. 5-Methyltetrahydrofolate + L-Homocysteine <=> Tetrahydrofolate + L-Methionine (R00946, EC 2.1.1.13). Catalysed by 5-methyltetrahydrofolate--homocysteine methyltransferase: Cyagr_0565.
  Tetrahydrofolate <=> 5,10-Methylenetetrahydrofolate. [Protein]-S8-aminomethyldihydrolipoyllysine + Tetrahydrofolate <=> Dihydrolipoylprotein + 5,10-Methylenetetrahydrofolate + Ammonia (R04125, EC 2.1.2.10). Catalysed by glycine cleavage system T protein (aminomethyltransferase): Cyagr_2523.
  5,10-Methylenetetrahydrofolate <=> Tetrahydrofolate. 5,10-Methylenetetrahydrofolate + dUMP + NADPH + H+ <=> Tetrahydrofolate + dTMP + NADP+ (R06613, EC 2.1.1.148). Catalysed by thymidylate synthase (FAD): Cyagr_2015.
  5,10-Methylenetetrahydrofolate => 5-Methyltetrahydrofolate. 5-Methyltetrahydrofolate + NAD+ <=> 5,10-Methylenetetrahydrofolate + NADH + H+ (R07168, EC 1.5.1.54). Catalysed by methylenetetrahydrofolate reductase (NADH): Cyagr_2880.
  5,10-Methenyltetrahydrofolate => Folinic acid. Folinic acid <=> 5,10-Methenyltetrahydrofolate + H2O (R02300, EC 2.1.2.10). Catalysed by glycine cleavage system T protein (aminomethyltransferase): Cyagr_2523.
  Folinic acid => 5,10-Methenyltetrahydrofolate. ATP + Folinic acid + H+ <=> ADP + Orthophosphate + 5,10-Methenyltetrahydrofolate (R02301, EC 6.3.3.2). Catalysed by 5-formyltetrahydrofolate cyclo-ligase: Cyagr_3280.
  5,10-Methenyltetrahydrofolate => Tetrahydrofolate. 5'-Phosphoribosylglycinamide + 5,10-Methenyltetrahydrofolate + H2O <=> 5'-Phosphoribosyl-N-formylglycinamide + Tetrahydrofolate (R04326, EC 2.1.2.2). Catalysed by phosphoribosylglycinamide formyltransferase 1: Cyagr_0590.
  10-Formyltetrahydrofolate => Tetrahydrofolate. 10-Formyltetrahydrofolate + H2O <=> Formate + Tetrahydrofolate (R00944, EC 3.5.1.10). Catalysed by formyltetrahydrofolate deformylase: Cyagr_2418.
  10-Formyltetrahydrofolate <=> Tetrahydrofolate. 10-Formyltetrahydrofolate + 5'-Phosphoribosylglycinamide <=> Tetrahydrofolate + 5'-Phosphoribosyl-N-formylglycinamide (R04325, EC 2.1.2.2). Catalysed by phosphoribosylglycinamide formyltransferase 1: Cyagr_0590.
  10-Formyltetrahydrofolate <=> Tetrahydrofolate. 10-Formyltetrahydrofolate + 1-(5'-Phosphoribosyl)-5-amino-4-imidazolecarboxamide <=> Tetrahydrofolate + 1-(5'-Phosphoribosyl)-5-formamido-4-imidazolecarboxamide (R04560, EC 2.1.2.3). Catalysed by phosphoribosylaminoimidazolecarboxamide formyltransferase / IMP cyclohydrolase: Cyagr_2086.

## Other genes on the map
  Cyagr_2714: glycine dehydrogenase, decarboxylating [K00281; EC 1.4.4.2]
  Cyagr_1333: pyruvate/2-oxoglutarate dehydrogenase complex, dihydrolipoamide dehydrogenase component [K00382; EC 1.8.1.4]
  Cyagr_2713: glycine cleavage system H protein [K02437]

## Modules complete in this genome
  Glycine cleavage system (M00621)
